Organism: Desulfuribacillus stibiiarsenatis. Proteins placed by automatic annotation (unreviewed entries).

Sub-pathway: L-threonine from L-aspartate
Step 1 of 5: aspartate kinase (EC 2.7.2.4). Genes: BHU72_09050 (A0A1E5L3D4), BHU72_03585 (A0A1E5L6T0)
  L-aspartate + ATP = 4-phospho-L-aspartate + ADP [RHEA:23776]
Step 2 of 5: aspartate-semialdehyde dehydrogenase (EC 1.2.1.11). Genes: asd (BHU72_03580, A0A1E5L6W8)
  L-aspartate 4-semialdehyde + phosphate + NADP(+) = 4-phospho-L-aspartate + NADPH + H(+) [RHEA:24284]
Step 3 of 5: homoserine dehydrogenase (EC 1.1.1.3). Genes: BHU72_09370 (A0A1E5L3A8)
  L-homoserine + NADP(+) = L-aspartate 4-semialdehyde + NADPH + H(+) [RHEA:15761]
Step 4 of 5: homoserine kinase (EC 2.7.1.39). Genes: thrB (BHU72_09360, A0A1E5L2U0)
  L-homoserine + ATP = O-phospho-L-homoserine + ADP + H(+) [RHEA:13985]
Step 5 of 5: threonine synthase (EC 4.2.3.1). Genes: BHU72_10675 (A0A1E5L2I6), BHU72_09365 (A0A1E5L2R2)
  O-phospho-L-homoserine + H2O = L-threonine + phosphate [RHEA:10840]

Pathway: L-threonine biosynthesis (amino-acid biosynthesis) in Desulfuribacillus stibiiarsenatis.
